# D-Amino acid metabolism - Macaca nemestrina (pig-tailed macaque)
KEGG pathway mni00470
Organism: Macaca nemestrina (pig-tailed macaque) (Eukaryotes > Animals > Mammals > Primates)
Genes are placed on KEGG's reference pathway by orthology. The organism may not use every step.
Class: Metabolism > Metabolism of other amino acids

## Reactions
  cis-4-Hydroxy-D-proline => 1-Pyrroline-4-hydroxy-2-carboxylate. cis-4-Hydroxy-D-proline + Oxygen <=> 1-Pyrroline-4-hydroxy-2-carboxylate + Hydrogen peroxide (R04221, EC 1.4.3.3). Catalysed by D-amino-acid oxidase: DAO (105498206).
  D-Ornithine => 5-Amino-2-oxopentanoic acid. D-Ornithine + H2O + Oxygen <=> 5-Amino-2-oxopentanoic acid + Ammonia + Hydrogen peroxide (R02457, EC 1.4.3.3). Catalysed by D-amino-acid oxidase: DAO.
  D-Arginine => 5-Guanidino-2-oxopentanoate. D-Arginine + H2O + Oxygen <=> 5-Guanidino-2-oxopentanoate + Ammonia + Hydrogen peroxide (R02923, EC 1.4.3.3). Catalysed by D-amino-acid oxidase: DAO.
  D-Aspartate => Oxaloacetate. D-Aspartate + H2O + Oxygen <=> Oxaloacetate + Ammonia + Hydrogen peroxide (R00359, EC 1.4.3.1). Catalysed by D-aspartate oxidase: DDO (105492065).
  D-Glutamine => D-Glutamate. D-Glutamine + H2O <=> D-Glutamate + Ammonia (R01579, EC 3.5.1.2). Catalysed by glutaminase: GLS2 (105474135), GLS (105468205).
  D-Glutamate => 5-Oxo-D-proline. D-Glutamate <=> 5-Oxo-D-proline + H2O (R01583, EC 4.2.1.48). Catalysed by D-glutamate cyclase: DGLUCY (105467555).
  L-Serine <=> D-Serine (R00589, EC 5.1.1.18). Catalysed by serine racemase: SRR (105471736).
  D-Proline => 1-Pyrroline-2-carboxylate. D-Proline + Oxygen <=> 1-Pyrroline-2-carboxylate + Hydrogen peroxide (R02894, EC 1.4.3.3). Catalysed by D-amino-acid oxidase: DAO.

## Compounds on the reference map, across all species
Pyruvate; L-Glutamate; 2-Oxoglutarate; Oxaloacetate; Glycine; L-Alanine; L-Lysine; L-Aspartate; L-Arginine; L-Glutamine; L-Serine; L-Methionine; L-Ornithine; L-Phenylalanine; Acetaldehyde; L-Cysteine; D-Alanine; Putrescine; L-Histidine; L-Proline; Phenylpyruvate; L-Threonine; D-Glutamate; D-Aspartate; 5-Aminopentanoate; 2,5-Dioxopentanoate; D-Ornithine; N-Acetyl-L-glutamate; LL-2,6-Diaminoheptanedioate; meso-2,6-Diaminoheptanedioate; UDP-N-acetylmuramoyl-L-alanyl-D-glutamate; D-Lysine; D-Serine; D-Proline; D-Arginine; D-Cysteine; D-Glutamine; D-Threonine; D-Methionine; D-Alanyl-D-alanine; 5-Amino-2-oxopentanoic acid; Hydroxyproline; 4-Methylthio-2-oxobutanoic acid; Bacitracin; Cadaverine; D-Lombricine; 5-Oxo-D-proline; D-Phenylalanine; N-Phospho-D-lombricine; 6-Amino-2-oxohexanoate; 2-Amino-4-oxopentanoic acid; cis-4-Hydroxy-D-proline; 1-Pyrroline-2-carboxylate; 5-Guanidino-2-oxopentanoate; 5-D-Glutamyl-D-glutamyl-peptide; (2R,4S)-2,4-Diaminopentanoate; O-D-Alanyl-poly(ribitol phosphate); 1-Pyrroline-4-hydroxy-2-carboxylate; D-Alanyl-alanyl-poly(glycerolphosphate); (2R,5S)-2,5-Diaminohexanoate; N-Acetyl-D-phenylalanine; 2-Amino-5-oxohexanoate; Linatine; 2-Oxo-4-hydroxy-5-aminovalerate; Pyrrole-2-carboxylate; D-Histidine; Staphylopine; (2S)-2-Amino-4-{[(1R)-1-carboxy-2-(1H-imidazol-4-yl)ethyl]amino}butanoate; N-Acetyl-D-glutamate

## Related pathways
  Glycolysis / Gluconeogenesis; Citrate cycle (TCA cycle); Alanine, aspartate and glutamate metabolism; Glycine, serine and threonine metabolism; Cysteine and methionine metabolism; Lysine degradation; Arginine and proline metabolism; Histidine metabolism; Phenylalanine metabolism; Pyruvate metabolism
